Biosynthesis of unsaturated fatty acids - Vibrio metoecus
KEGG pathway vmt01040
Organism: Vibrio metoecus (Prokaryotes > Bacteria > other Gammaproteobacteria > Vibrio)
Derived from the reference map by orthology, which does not show that the pathway is active here.
Class: Metabolism > Lipid metabolism

Reactions
Palmitoyl-CoA => Hexadecanoic acid. Palmitoyl-CoA + H2O <=> CoA + Hexadecanoic acid (R01274, EC 3.1.2.2, 3.1.2.20, 3.1.2.-). Catalysed by acyl-CoA thioesterase I: tesA (QYQ96_13475); acyl-CoA thioesterase II: tesB (QYQ96_08725); acyl-CoA thioesterase: yciA (QYQ96_05720).
